GDP-alpha-D-mannose biosynthesis in Microbacterium halimionae

Class: Nucleotide-sugar biosynthesis. Proteins placed by automatic annotation (unreviewed entries).

Other members. Genes: FHX48_000577 (A0A7W3JME6)
